Organism: Homo sapiens

Components:
1. FKBP4 (Peptidyl-prolyl cis-trans isomerase FKBP4, UniProt Q02790)
2. PTGES3 (Prostaglandin E synthase 3, UniProt Q15185)

hu.MAP: huMAP3_05200.1
Evidence: machine learning method evidence used in automatic assertion (ECO:0008004)

Complex: Predicted complex FKBP4-PTGES3
Complex Portal accession: CPX-22307